# Styrene degradation - Dyella thiooxydans
KEGG pathway dtx00643
Organism: Dyella thiooxydans (Prokaryotes > Bacteria > other Gammaproteobacteria > Dyella)
The steps and any description are KEGG's general ones. This genome's genes are matched to them by orthology.
Class: Metabolism > Xenobiotics biodegradation and metabolism

Reactions
  Homogentisate => 4-Maleylacetoacetate. Homogentisate + Oxygen <=> 4-Maleylacetoacetate (R02519, EC 1.13.11.5). Catalysed by homogentisate 1,2-dioxygenase: ATSB10_35740.
  4-Maleylacetoacetate <=> 4-Fumarylacetoacetate (R03181, EC 5.2.1.2). Catalysed by maleylacetoacetate isomerase: ATSB10_36050.
  4-Fumarylacetoacetate => Fumarate + Acetoacetate. Acetoacetate + Fumarate <=> 4-Fumarylacetoacetate + H2O (R01364, EC 3.7.1.2). Catalysed by fumarylacetoacetate (FAA) hydrolase: ATSB10_35750.
  Acrylic acid => Propenoyl-CoA. Acetyl-CoA + Acrylic acid <=> Acetate + Propenoyl-CoA (R05509, EC 2.8.3.12). Catalysed by glutaconate CoA-transferase, subunit A: ATSB10_15510; glutaconate CoA-transferase, subunit B: ATSB10_15520.
  Acrylamide => Acrylic acid. Acrylic acid + Ammonia <=> Acrylamide + H2O (R05551, EC 3.5.1.4). Catalysed by amidase: ATSB10_14100.
  2-Phenylacetamide => Phenylacetic acid. 2-Phenylacetamide + H2O <=> Phenylacetic acid + Ammonia (R02540, EC 3.5.1.4). Catalysed by amidase: ATSB10_14100.
